Organism: Thermodesulfovibrio yellowstonii DSM 11347. Proteins placed by automatic annotation (unreviewed entries).

Sub-pathway: L-serine from 3-phospho-D-glycerate
Step 1 of 3: phosphoglycerate dehydrogenase (EC 1.1.1.95); 2-oxoglutarate reductase (EC 1.1.1.399). Genes: serA (THEYE_A0937, B5YKK8)
  (2R)-3-phosphoglycerate + NAD(+) = 3-phosphooxypyruvate + NADH + H(+) [RHEA:12641]
  (R)-2-hydroxyglutarate + NAD(+) = 2-oxoglutarate + NADH + H(+) [RHEA:49612]

Pathway: L-serine biosynthesis (amino-acid biosynthesis) in Thermodesulfovibrio yellowstonii DSM 11347.
